ecMitoYeast_batch (mitoYeast-GEM): Phosphatidylinositol signaling system (part 3 of 3)
Organism: Saccharomyces cerevisiae S288C
400 reactions and 23 genes.

- 2.5253e-05 holo_prot_Q12271 + pmet_r_3124 → phosphate + 1-phosphatidyl-1D-myo-inositol (1-16:0, 2-18:1) in the cytoplasm. PI 3-P phosphatase (1-16:0, 2-18:1), cytoplasm (No3), encoded by INP53 [YOR109W].
- 2.5253e-05 holo_prot_Q12271 + pmet_r_3188 → phosphate + 1-phosphatidyl-1D-myo-inositol 3-phosphate (1-16:0, 2-18:1) in the cytoplasm. PI 3,5-P2 phosphatase (1-16:0, 2-18:1), cytoplasm (No2), encoded by INP53 [YOR109W].
- H2O + 1-phosphatidyl-1D-myo-inositol 3,5-bisphosphate (1-16:1, 2-18:1) → pmet_r_3189 in the cytoplasm. PI 3,5-P2 phosphatase (1-16:1, 2-18:1), cytoplasm (arm), encoded by INP52 [YNL106C] or INP53 [YOR109W].
- 2.5253e-05 holo_prot_P50942 + pmet_r_3189 → phosphate + 1-phosphatidyl-1D-myo-inositol 3-phosphate (1-16:1, 2-18:1) in the cytoplasm. PI 3,5-P2 phosphatase (1-16:1, 2-18:1), cytoplasm (No1), encoded by INP52 [YNL106C].
- H2O + 1-phosphatidyl-1D-myo-inositol 3-phosphate (1-16:1, 2-18:1) → pmet_r_3125 in the cytoplasm. PI 3-P phosphatase (1-16:1, 2-18:1), cytoplasm (arm), encoded by YMR1 [YJR110W] or INP52 [YNL106C] or INP53 [YOR109W].
- 3.3347e-07 holo_prot_P47147 + pmet_r_3125 → phosphate + 1-phosphatidyl-1D-myo-inositol (1-16:1, 2-18:1) in the cytoplasm. PI 3-P phosphatase (1-16:1, 2-18:1), cytoplasm (No1), encoded by YMR1 [YJR110W].
- 2.5253e-05 holo_prot_P50942 + pmet_r_3125 → phosphate + 1-phosphatidyl-1D-myo-inositol (1-16:1, 2-18:1) in the cytoplasm. PI 3-P phosphatase (1-16:1, 2-18:1), cytoplasm (No2), encoded by INP52 [YNL106C].
- 2.5253e-05 holo_prot_Q12271 + pmet_r_3125 → phosphate + 1-phosphatidyl-1D-myo-inositol (1-16:1, 2-18:1) in the cytoplasm. PI 3-P phosphatase (1-16:1, 2-18:1), cytoplasm (No3), encoded by INP53 [YOR109W].
- 2.5253e-05 holo_prot_Q12271 + pmet_r_3189 → phosphate + 1-phosphatidyl-1D-myo-inositol 3-phosphate (1-16:1, 2-18:1) in the cytoplasm. PI 3,5-P2 phosphatase (1-16:1, 2-18:1), cytoplasm (No2), encoded by INP53 [YOR109W].
- H2O + 1-phosphatidyl-1D-myo-inositol 3,5-bisphosphate (1-18:0, 2-18:1) → pmet_r_3190 in the cytoplasm. PI 3,5-P2 phosphatase (1-18:0, 2-18:1), cytoplasm (arm), encoded by INP52 [YNL106C] or INP53 [YOR109W].
- 2.5253e-05 holo_prot_P50942 + pmet_r_3190 → phosphate + 1-phosphatidyl-1D-myo-inositol 3-phosphate (1-18:0, 2-18:1) in the cytoplasm. PI 3,5-P2 phosphatase (1-18:0, 2-18:1), cytoplasm (No1), encoded by INP52 [YNL106C].
- H2O + 1-phosphatidyl-1D-myo-inositol 3-phosphate (1-18:0, 2-18:1) → pmet_r_3126 in the cytoplasm. PI 3-P phosphatase (1-18:0, 2-18:1), cytoplasm (arm), encoded by YMR1 [YJR110W] or INP52 [YNL106C] or INP53 [YOR109W].
- 3.3347e-07 holo_prot_P47147 + pmet_r_3126 → phosphate + 1-phosphatidyl-1D-myo-inositol (1-18:0, 2-18:1) in the cytoplasm. PI 3-P phosphatase (1-18:0, 2-18:1), cytoplasm (No1), encoded by YMR1 [YJR110W].
- 2.5253e-05 holo_prot_P50942 + pmet_r_3126 → phosphate + 1-phosphatidyl-1D-myo-inositol (1-18:0, 2-18:1) in the cytoplasm. PI 3-P phosphatase (1-18:0, 2-18:1), cytoplasm (No2), encoded by INP52 [YNL106C].
- 2.5253e-05 holo_prot_Q12271 + pmet_r_3126 → phosphate + 1-phosphatidyl-1D-myo-inositol (1-18:0, 2-18:1) in the cytoplasm. PI 3-P phosphatase (1-18:0, 2-18:1), cytoplasm (No3), encoded by INP53 [YOR109W].
- 2.5253e-05 holo_prot_Q12271 + pmet_r_3190 → phosphate + 1-phosphatidyl-1D-myo-inositol 3-phosphate (1-18:0, 2-18:1) in the cytoplasm. PI 3,5-P2 phosphatase (1-18:0, 2-18:1), cytoplasm (No2), encoded by INP53 [YOR109W].
- H2O + 1-phosphatidyl-1D-myo-inositol 3,5-bisphosphate (1-18:1, 2-18:1) → pmet_r_3191 in the cytoplasm. PI 3,5-P2 phosphatase (1-18:1, 2-18:1), cytoplasm (arm), encoded by INP52 [YNL106C] or INP53 [YOR109W].
- 2.5253e-05 holo_prot_P50942 + pmet_r_3191 → phosphate + 1-phosphatidyl-1D-myo-inositol 3-phosphate (1-18:1, 2-18:1) in the cytoplasm. PI 3,5-P2 phosphatase (1-18:1, 2-18:1), cytoplasm (No1), encoded by INP52 [YNL106C].
- H2O + 1-phosphatidyl-1D-myo-inositol 3-phosphate (1-18:1, 2-18:1) → pmet_r_3127 in the cytoplasm. PI 3-P phosphatase (1-18:1, 2-18:1), cytoplasm (arm), encoded by YMR1 [YJR110W] or INP52 [YNL106C] or INP53 [YOR109W].
- 3.3347e-07 holo_prot_P47147 + pmet_r_3127 → phosphate + 1-phosphatidyl-1D-myo-inositol (1-18:1, 2-18:1) in the cytoplasm. PI 3-P phosphatase (1-18:1, 2-18:1), cytoplasm (No1), encoded by YMR1 [YJR110W].
- 2.5253e-05 holo_prot_P50942 + pmet_r_3127 → phosphate + 1-phosphatidyl-1D-myo-inositol (1-18:1, 2-18:1) in the cytoplasm. PI 3-P phosphatase (1-18:1, 2-18:1), cytoplasm (No2), encoded by INP52 [YNL106C].
- 2.5253e-05 holo_prot_Q12271 + pmet_r_3127 → phosphate + 1-phosphatidyl-1D-myo-inositol (1-18:1, 2-18:1) in the cytoplasm. PI 3-P phosphatase (1-18:1, 2-18:1), cytoplasm (No3), encoded by INP53 [YOR109W].
- 2.5253e-05 holo_prot_Q12271 + pmet_r_3191 → phosphate + 1-phosphatidyl-1D-myo-inositol 3-phosphate (1-18:1, 2-18:1) in the cytoplasm. PI 3,5-P2 phosphatase (1-18:1, 2-18:1), cytoplasm (No2), encoded by INP53 [YOR109W].
- H2O + 1-phosphatidyl-1D-myo-inositol 4,5-bisphosphate (1-16:0, 2-16:1) → pmet_r_3200 in the cytoplasm. PI 4,5-P2 phosphatase (1-16:0, 2-16:1), cytoplasm (arm), encoded by INP51 [YIL002C] or INP52 [YNL106C] or INP53 [YOR109W].
- 2.5253e-05 holo_prot_P40559 + pmet_r_3200 → phosphate + 1-phosphatidyl-1D-myo-inositol 4-phosphate (1-16:0, 2-16:1) in the cytoplasm. PI 4,5-P2 phosphatase (1-16:0, 2-16:1), cytoplasm (No1), encoded by INP51 [YIL002C].
- H2O + 1-phosphatidyl-1D-myo-inositol 4-phosphate (1-16:0, 2-16:1) → pmet_r_3152 in the cytoplasm. PI 4-P phosphatase (1-16:0, 2-16:1), cytoplasm (arm), encoded by INP52 [YNL106C] or INP53 [YOR109W].
- 2.5253e-05 holo_prot_P50942 + pmet_r_3152 → phosphate + 1-phosphatidyl-1D-myo-inositol (1-16:0, 2-16:1) in the cytoplasm. PI 4-P phosphatase (1-16:0, 2-16:1), cytoplasm (No1), encoded by INP52 [YNL106C].
- 2.5253e-05 holo_prot_Q12271 + pmet_r_3152 → phosphate + 1-phosphatidyl-1D-myo-inositol (1-16:0, 2-16:1) in the cytoplasm. PI 4-P phosphatase (1-16:0, 2-16:1), cytoplasm (No2), encoded by INP53 [YOR109W].
- 2.5253e-05 holo_prot_P50942 + pmet_r_3200 → phosphate + 1-phosphatidyl-1D-myo-inositol 4-phosphate (1-16:0, 2-16:1) in the cytoplasm. PI 4,5-P2 phosphatase (1-16:0, 2-16:1), cytoplasm (No2), encoded by INP52 [YNL106C].
- 2.5253e-05 holo_prot_Q12271 + pmet_r_3200 → phosphate + 1-phosphatidyl-1D-myo-inositol 4-phosphate (1-16:0, 2-16:1) in the cytoplasm. PI 4,5-P2 phosphatase (1-16:0, 2-16:1), cytoplasm (No3), encoded by INP53 [YOR109W].
- H2O + 1-phosphatidyl-1D-myo-inositol 4,5-bisphosphate (1-16:1, 2-16:1) → pmet_r_3201 in the cytoplasm. PI 4,5-P2 phosphatase (1-16:1, 2-16:1), cytoplasm (arm), encoded by INP51 [YIL002C] or INP52 [YNL106C] or INP53 [YOR109W].
- 2.5253e-05 holo_prot_P40559 + pmet_r_3201 → phosphate + 1-phosphatidyl-1D-myo-inositol 4-phosphate (1-16:1, 2-16:1) in the cytoplasm. PI 4,5-P2 phosphatase (1-16:1, 2-16:1), cytoplasm (No1), encoded by INP51 [YIL002C].
- H2O + 1-phosphatidyl-1D-myo-inositol 4-phosphate (1-16:1, 2-16:1) → pmet_r_3153 in the cytoplasm. PI 4-P phosphatase (1-16:1, 2-16:1), cytoplasm (arm), encoded by INP52 [YNL106C] or INP53 [YOR109W].
- 2.5253e-05 holo_prot_P50942 + pmet_r_3153 → phosphate + 1-phosphatidyl-1D-myo-inositol (1-16:1, 2-16:1) in the cytoplasm. PI 4-P phosphatase (1-16:1, 2-16:1), cytoplasm (No1), encoded by INP52 [YNL106C].
- 2.5253e-05 holo_prot_Q12271 + pmet_r_3153 → phosphate + 1-phosphatidyl-1D-myo-inositol (1-16:1, 2-16:1) in the cytoplasm. PI 4-P phosphatase (1-16:1, 2-16:1), cytoplasm (No2), encoded by INP53 [YOR109W].
- 2.5253e-05 holo_prot_P50942 + pmet_r_3201 → phosphate + 1-phosphatidyl-1D-myo-inositol 4-phosphate (1-16:1, 2-16:1) in the cytoplasm. PI 4,5-P2 phosphatase (1-16:1, 2-16:1), cytoplasm (No2), encoded by INP52 [YNL106C].
- 2.5253e-05 holo_prot_Q12271 + pmet_r_3201 → phosphate + 1-phosphatidyl-1D-myo-inositol 4-phosphate (1-16:1, 2-16:1) in the cytoplasm. PI 4,5-P2 phosphatase (1-16:1, 2-16:1), cytoplasm (No3), encoded by INP53 [YOR109W].
- H2O + 1-phosphatidyl-1D-myo-inositol 4,5-bisphosphate (1-18:0, 2-16:1) → pmet_r_3202 in the cytoplasm. PI 4,5-P2 phosphatase (1-18:0, 2-16:1), cytoplasm (arm), encoded by INP51 [YIL002C] or INP52 [YNL106C] or INP53 [YOR109W].
- 2.5253e-05 holo_prot_P40559 + pmet_r_3202 → phosphate + 1-phosphatidyl-1D-myo-inositol 4-phosphate (1-18:0, 2-16:1) in the cytoplasm. PI 4,5-P2 phosphatase (1-18:0, 2-16:1), cytoplasm (No1), encoded by INP51 [YIL002C].
- H2O + 1-phosphatidyl-1D-myo-inositol 4-phosphate (1-18:0, 2-16:1) → pmet_r_3154 in the cytoplasm. PI 4-P phosphatase (1-18:0, 2-16:1), cytoplasm (arm), encoded by INP52 [YNL106C] or INP53 [YOR109W].
- 2.5253e-05 holo_prot_P50942 + pmet_r_3154 → phosphate + 1-phosphatidyl-1D-myo-inositol (1-18:0, 2-16:1) in the cytoplasm. PI 4-P phosphatase (1-18:0, 2-16:1), cytoplasm (No1), encoded by INP52 [YNL106C].
- 2.5253e-05 holo_prot_Q12271 + pmet_r_3154 → phosphate + 1-phosphatidyl-1D-myo-inositol (1-18:0, 2-16:1) in the cytoplasm. PI 4-P phosphatase (1-18:0, 2-16:1), cytoplasm (No2), encoded by INP53 [YOR109W].
- 2.5253e-05 holo_prot_P50942 + pmet_r_3202 → phosphate + 1-phosphatidyl-1D-myo-inositol 4-phosphate (1-18:0, 2-16:1) in the cytoplasm. PI 4,5-P2 phosphatase (1-18:0, 2-16:1), cytoplasm (No2), encoded by INP52 [YNL106C].
- 2.5253e-05 holo_prot_Q12271 + pmet_r_3202 → phosphate + 1-phosphatidyl-1D-myo-inositol 4-phosphate (1-18:0, 2-16:1) in the cytoplasm. PI 4,5-P2 phosphatase (1-18:0, 2-16:1), cytoplasm (No3), encoded by INP53 [YOR109W].
- H2O + 1-phosphatidyl-1D-myo-inositol 4,5-bisphosphate (1-18:1, 2-16:1) → pmet_r_3203 in the cytoplasm. PI 4,5-P2 phosphatase (1-18:1, 2-16:1), cytoplasm (arm), encoded by INP51 [YIL002C] or INP52 [YNL106C] or INP53 [YOR109W].
- 2.5253e-05 holo_prot_P40559 + pmet_r_3203 → phosphate + 1-phosphatidyl-1D-myo-inositol 4-phosphate (1-18:1, 2-16:1) in the cytoplasm. PI 4,5-P2 phosphatase (1-18:1, 2-16:1), cytoplasm (No1), encoded by INP51 [YIL002C].
- H2O + 1-phosphatidyl-1D-myo-inositol 4-phosphate (1-18:1, 2-16:1) → pmet_r_3155 in the cytoplasm. PI 4-P phosphatase (1-18:1, 2-16:1), cytoplasm (arm), encoded by INP52 [YNL106C] or INP53 [YOR109W].
- 2.5253e-05 holo_prot_P50942 + pmet_r_3155 → phosphate + 1-phosphatidyl-1D-myo-inositol (1-18:1, 2-16:1) in the cytoplasm. PI 4-P phosphatase (1-18:1, 2-16:1), cytoplasm (No1), encoded by INP52 [YNL106C].
- 2.5253e-05 holo_prot_Q12271 + pmet_r_3155 → phosphate + 1-phosphatidyl-1D-myo-inositol (1-18:1, 2-16:1) in the cytoplasm. PI 4-P phosphatase (1-18:1, 2-16:1), cytoplasm (No2), encoded by INP53 [YOR109W].
- 2.5253e-05 holo_prot_P50942 + pmet_r_3203 → phosphate + 1-phosphatidyl-1D-myo-inositol 4-phosphate (1-18:1, 2-16:1) in the cytoplasm. PI 4,5-P2 phosphatase (1-18:1, 2-16:1), cytoplasm (No2), encoded by INP52 [YNL106C].
- 2.5253e-05 holo_prot_Q12271 + pmet_r_3203 → phosphate + 1-phosphatidyl-1D-myo-inositol 4-phosphate (1-18:1, 2-16:1) in the cytoplasm. PI 4,5-P2 phosphatase (1-18:1, 2-16:1), cytoplasm (No3), encoded by INP53 [YOR109W].
- H2O + 1-phosphatidyl-1D-myo-inositol 4,5-bisphosphate (1-16:0, 2-18:1) → pmet_r_3204 in the cytoplasm. PI 4,5-P2 phosphatase (1-16:0, 2-18:1), cytoplasm (arm), encoded by INP51 [YIL002C] or INP52 [YNL106C] or INP53 [YOR109W].
- 2.5253e-05 holo_prot_P40559 + pmet_r_3204 → phosphate + 1-phosphatidyl-1D-myo-inositol 4-phosphate (1-16:0, 2-18:1) in the cytoplasm. PI 4,5-P2 phosphatase (1-16:0, 2-18:1), cytoplasm (No1), encoded by INP51 [YIL002C].
- H2O + 1-phosphatidyl-1D-myo-inositol 4-phosphate (1-16:0, 2-18:1) → pmet_r_3156 in the cytoplasm. PI 4-P phosphatase (1-16:0, 2-18:1), cytoplasm (arm), encoded by INP52 [YNL106C] or INP53 [YOR109W].
- 2.5253e-05 holo_prot_P50942 + pmet_r_3156 → phosphate + 1-phosphatidyl-1D-myo-inositol (1-16:0, 2-18:1) in the cytoplasm. PI 4-P phosphatase (1-16:0, 2-18:1), cytoplasm (No1), encoded by INP52 [YNL106C].
- 2.5253e-05 holo_prot_Q12271 + pmet_r_3156 → phosphate + 1-phosphatidyl-1D-myo-inositol (1-16:0, 2-18:1) in the cytoplasm. PI 4-P phosphatase (1-16:0, 2-18:1), cytoplasm (No2), encoded by INP53 [YOR109W].
- 2.5253e-05 holo_prot_P50942 + pmet_r_3204 → phosphate + 1-phosphatidyl-1D-myo-inositol 4-phosphate (1-16:0, 2-18:1) in the cytoplasm. PI 4,5-P2 phosphatase (1-16:0, 2-18:1), cytoplasm (No2), encoded by INP52 [YNL106C].
- 2.5253e-05 holo_prot_Q12271 + pmet_r_3204 → phosphate + 1-phosphatidyl-1D-myo-inositol 4-phosphate (1-16:0, 2-18:1) in the cytoplasm. PI 4,5-P2 phosphatase (1-16:0, 2-18:1), cytoplasm (No3), encoded by INP53 [YOR109W].
- H2O + 1-phosphatidyl-1D-myo-inositol 4,5-bisphosphate (1-16:1, 2-18:1) → pmet_r_3205 in the cytoplasm. PI 4,5-P2 phosphatase (1-16:1, 2-18:1), cytoplasm (arm), encoded by INP51 [YIL002C] or INP52 [YNL106C] or INP53 [YOR109W].
- 2.5253e-05 holo_prot_P40559 + pmet_r_3205 → phosphate + 1-phosphatidyl-1D-myo-inositol 4-phosphate (1-16:1, 2-18:1) in the cytoplasm. PI 4,5-P2 phosphatase (1-16:1, 2-18:1), cytoplasm (No1), encoded by INP51 [YIL002C].
- H2O + 1-phosphatidyl-1D-myo-inositol 4-phosphate (1-16:1, 2-18:1) → pmet_r_3157 in the cytoplasm. PI 4-P phosphatase (1-16:1, 2-18:1), cytoplasm (arm), encoded by INP52 [YNL106C] or INP53 [YOR109W].
- 2.5253e-05 holo_prot_P50942 + pmet_r_3157 → phosphate + 1-phosphatidyl-1D-myo-inositol (1-16:1, 2-18:1) in the cytoplasm. PI 4-P phosphatase (1-16:1, 2-18:1), cytoplasm (No1), encoded by INP52 [YNL106C].
- 2.5253e-05 holo_prot_Q12271 + pmet_r_3157 → phosphate + 1-phosphatidyl-1D-myo-inositol (1-16:1, 2-18:1) in the cytoplasm. PI 4-P phosphatase (1-16:1, 2-18:1), cytoplasm (No2), encoded by INP53 [YOR109W].
- 2.5253e-05 holo_prot_P50942 + pmet_r_3205 → phosphate + 1-phosphatidyl-1D-myo-inositol 4-phosphate (1-16:1, 2-18:1) in the cytoplasm. PI 4,5-P2 phosphatase (1-16:1, 2-18:1), cytoplasm (No2), encoded by INP52 [YNL106C].
- 2.5253e-05 holo_prot_Q12271 + pmet_r_3205 → phosphate + 1-phosphatidyl-1D-myo-inositol 4-phosphate (1-16:1, 2-18:1) in the cytoplasm. PI 4,5-P2 phosphatase (1-16:1, 2-18:1), cytoplasm (No3), encoded by INP53 [YOR109W].
- H2O + 1-phosphatidyl-1D-myo-inositol 4,5-bisphosphate (1-18:0, 2-18:1) → pmet_r_3206 in the cytoplasm. PI 4,5-P2 phosphatase (1-18:0, 2-18:1), cytoplasm (arm), encoded by INP51 [YIL002C] or INP52 [YNL106C] or INP53 [YOR109W].
- 2.5253e-05 holo_prot_P40559 + pmet_r_3206 → phosphate + 1-phosphatidyl-1D-myo-inositol 4-phosphate (1-18:0, 2-18:1) in the cytoplasm. PI 4,5-P2 phosphatase (1-18:0, 2-18:1), cytoplasm (No1), encoded by INP51 [YIL002C].
- H2O + 1-phosphatidyl-1D-myo-inositol 4-phosphate (1-18:0, 2-18:1) → pmet_r_3158 in the cytoplasm. PI 4-P phosphatase (1-18:0, 2-18:1), cytoplasm (arm), encoded by INP52 [YNL106C] or INP53 [YOR109W].
- 2.5253e-05 holo_prot_P50942 + pmet_r_3158 → phosphate + 1-phosphatidyl-1D-myo-inositol (1-18:0, 2-18:1) in the cytoplasm. PI 4-P phosphatase (1-18:0, 2-18:1), cytoplasm (No1), encoded by INP52 [YNL106C].
- 2.5253e-05 holo_prot_Q12271 + pmet_r_3158 → phosphate + 1-phosphatidyl-1D-myo-inositol (1-18:0, 2-18:1) in the cytoplasm. PI 4-P phosphatase (1-18:0, 2-18:1), cytoplasm (No2), encoded by INP53 [YOR109W].
- 2.5253e-05 holo_prot_P50942 + pmet_r_3206 → phosphate + 1-phosphatidyl-1D-myo-inositol 4-phosphate (1-18:0, 2-18:1) in the cytoplasm. PI 4,5-P2 phosphatase (1-18:0, 2-18:1), cytoplasm (No2), encoded by INP52 [YNL106C].
- 2.5253e-05 holo_prot_Q12271 + pmet_r_3206 → phosphate + 1-phosphatidyl-1D-myo-inositol 4-phosphate (1-18:0, 2-18:1) in the cytoplasm. PI 4,5-P2 phosphatase (1-18:0, 2-18:1), cytoplasm (No3), encoded by INP53 [YOR109W].
- H2O + 1-phosphatidyl-1D-myo-inositol 4,5-bisphosphate (1-18:1, 2-18:1) → pmet_r_3207 in the cytoplasm. PI 4,5-P2 phosphatase (1-18:1, 2-18:1), cytoplasm (arm), encoded by INP51 [YIL002C] or INP52 [YNL106C] or INP53 [YOR109W].
- 2.5253e-05 holo_prot_P40559 + pmet_r_3207 → phosphate + 1-phosphatidyl-1D-myo-inositol 4-phosphate (1-18:1, 2-18:1) in the cytoplasm. PI 4,5-P2 phosphatase (1-18:1, 2-18:1), cytoplasm (No1), encoded by INP51 [YIL002C].
- H2O + 1-phosphatidyl-1D-myo-inositol 4-phosphate (1-18:1, 2-18:1) → pmet_r_3159 in the cytoplasm. PI 4-P phosphatase (1-18:1, 2-18:1), cytoplasm (arm), encoded by INP52 [YNL106C] or INP53 [YOR109W].
- 2.5253e-05 holo_prot_P50942 + pmet_r_3159 → phosphate + 1-phosphatidyl-1D-myo-inositol (1-18:1, 2-18:1) in the cytoplasm. PI 4-P phosphatase (1-18:1, 2-18:1), cytoplasm (No1), encoded by INP52 [YNL106C].
- 2.5253e-05 holo_prot_Q12271 + pmet_r_3159 → phosphate + 1-phosphatidyl-1D-myo-inositol (1-18:1, 2-18:1) in the cytoplasm. PI 4-P phosphatase (1-18:1, 2-18:1), cytoplasm (No2), encoded by INP53 [YOR109W].
- 2.5253e-05 holo_prot_P50942 + pmet_r_3207 → phosphate + 1-phosphatidyl-1D-myo-inositol 4-phosphate (1-18:1, 2-18:1) in the cytoplasm. PI 4,5-P2 phosphatase (1-18:1, 2-18:1), cytoplasm (No2), encoded by INP52 [YNL106C].
- 2.5253e-05 holo_prot_Q12271 + pmet_r_3207 → phosphate + 1-phosphatidyl-1D-myo-inositol 4-phosphate (1-18:1, 2-18:1) in the cytoplasm. PI 4,5-P2 phosphatase (1-18:1, 2-18:1), cytoplasm (No3), encoded by INP53 [YOR109W].
- H2O [endoplasmic reticulum membrane] + 1-phosphatidyl-1D-myo-inositol 4,5-bisphosphate (1-16:0, 2-16:1) [endoplasmic reticulum membrane] + 2.5253e-05 holo_prot_Q08227 [cytoplasm] → phosphate [endoplasmic reticulum membrane] + 1-phosphatidyl-1D-myo-inositol 4-phosphate (1-16:0, 2-16:1) [endoplasmic reticulum membrane]. PI 4,5-P2 phosphatase (1-16:0, 2-16:1), ER membrane (No1), encoded by INP54 [YOL065C].
- H2O [endoplasmic reticulum membrane] + 1-phosphatidyl-1D-myo-inositol 4-phosphate (1-16:0, 2-16:1) [endoplasmic reticulum membrane] + 3.3347e-07 holo_prot_P32368 [cytoplasm] → phosphate [endoplasmic reticulum membrane] + 1-phosphatidyl-1D-myo-inositol (1-16:0, 2-16:1) [endoplasmic reticulum membrane]. PI 4-P phosphatase (1-16:0, 2-16:1), ER membrane (No1), encoded by SAC1 [YKL212W].
- H2O [endoplasmic reticulum membrane] + 1-phosphatidyl-1D-myo-inositol 4,5-bisphosphate (1-16:1, 2-16:1) [endoplasmic reticulum membrane] + 2.5253e-05 holo_prot_Q08227 [cytoplasm] → phosphate [endoplasmic reticulum membrane] + 1-phosphatidyl-1D-myo-inositol 4-phosphate (1-16:1, 2-16:1) [endoplasmic reticulum membrane]. PI 4,5-P2 phosphatase (1-16:1, 2-16:1), ER membrane (No1), encoded by INP54 [YOL065C].
- H2O [endoplasmic reticulum membrane] + 1-phosphatidyl-1D-myo-inositol 4-phosphate (1-16:1, 2-16:1) [endoplasmic reticulum membrane] + 3.3347e-07 holo_prot_P32368 [cytoplasm] → phosphate [endoplasmic reticulum membrane] + 1-phosphatidyl-1D-myo-inositol (1-16:1, 2-16:1) [endoplasmic reticulum membrane]. PI 4-P phosphatase (1-16:1, 2-16:1), ER membrane (No1), encoded by SAC1 [YKL212W].
- H2O [endoplasmic reticulum membrane] + 1-phosphatidyl-1D-myo-inositol 4,5-bisphosphate (1-18:0, 2-16:1) [endoplasmic reticulum membrane] + 2.5253e-05 holo_prot_Q08227 [cytoplasm] → phosphate [endoplasmic reticulum membrane] + 1-phosphatidyl-1D-myo-inositol 4-phosphate (1-18:0, 2-16:1) [endoplasmic reticulum membrane]. PI 4,5-P2 phosphatase (1-18:0, 2-16:1), ER membrane (No1), encoded by INP54 [YOL065C].
- H2O [endoplasmic reticulum membrane] + 1-phosphatidyl-1D-myo-inositol 4-phosphate (1-18:0, 2-16:1) [endoplasmic reticulum membrane] + 3.3347e-07 holo_prot_P32368 [cytoplasm] → phosphate [endoplasmic reticulum membrane] + 1-phosphatidyl-1D-myo-inositol (1-18:0, 2-16:1) [endoplasmic reticulum membrane]. PI 4-P phosphatase (1-18:0, 2-16:1), ER membrane (No1), encoded by SAC1 [YKL212W].
- H2O [endoplasmic reticulum membrane] + 1-phosphatidyl-1D-myo-inositol 4,5-bisphosphate (1-18:1, 2-16:1) [endoplasmic reticulum membrane] + 2.5253e-05 holo_prot_Q08227 [cytoplasm] → phosphate [endoplasmic reticulum membrane] + 1-phosphatidyl-1D-myo-inositol 4-phosphate (1-18:1, 2-16:1) [endoplasmic reticulum membrane]. PI 4,5-P2 phosphatase (1-18:1, 2-16:1), ER membrane (No1), encoded by INP54 [YOL065C].
- H2O [endoplasmic reticulum membrane] + 1-phosphatidyl-1D-myo-inositol 4-phosphate (1-18:1, 2-16:1) [endoplasmic reticulum membrane] + 3.3347e-07 holo_prot_P32368 [cytoplasm] → phosphate [endoplasmic reticulum membrane] + 1-phosphatidyl-1D-myo-inositol (1-18:1, 2-16:1) [endoplasmic reticulum membrane]. PI 4-P phosphatase (1-18:1, 2-16:1), ER membrane (No1), encoded by SAC1 [YKL212W].
- H2O [endoplasmic reticulum membrane] + 1-phosphatidyl-1D-myo-inositol 4,5-bisphosphate (1-16:0, 2-18:1) [endoplasmic reticulum membrane] + 2.5253e-05 holo_prot_Q08227 [cytoplasm] → phosphate [endoplasmic reticulum membrane] + 1-phosphatidyl-1D-myo-inositol 4-phosphate (1-16:0, 2-18:1) [endoplasmic reticulum membrane]. PI 4,5-P2 phosphatase (1-16:0, 2-18:1), ER membrane (No1), encoded by INP54 [YOL065C].
- H2O [endoplasmic reticulum membrane] + 1-phosphatidyl-1D-myo-inositol 4-phosphate (1-16:0, 2-18:1) [endoplasmic reticulum membrane] + 3.3347e-07 holo_prot_P32368 [cytoplasm] → phosphate [endoplasmic reticulum membrane] + 1-phosphatidyl-1D-myo-inositol (1-16:0, 2-18:1) [endoplasmic reticulum membrane]. PI 4-P phosphatase (1-16:0, 2-18:1), ER membrane (No1), encoded by SAC1 [YKL212W].
- H2O [endoplasmic reticulum membrane] + 1-phosphatidyl-1D-myo-inositol 4,5-bisphosphate (1-16:1, 2-18:1) [endoplasmic reticulum membrane] + 2.5253e-05 holo_prot_Q08227 [cytoplasm] → phosphate [endoplasmic reticulum membrane] + 1-phosphatidyl-1D-myo-inositol 4-phosphate (1-16:1, 2-18:1) [endoplasmic reticulum membrane]. PI 4,5-P2 phosphatase (1-16:1, 2-18:1), ER membrane (No1), encoded by INP54 [YOL065C].
- H2O [endoplasmic reticulum membrane] + 1-phosphatidyl-1D-myo-inositol 4-phosphate (1-16:1, 2-18:1) [endoplasmic reticulum membrane] + 3.3347e-07 holo_prot_P32368 [cytoplasm] → phosphate [endoplasmic reticulum membrane] + 1-phosphatidyl-1D-myo-inositol (1-16:1, 2-18:1) [endoplasmic reticulum membrane]. PI 4-P phosphatase (1-16:1, 2-18:1), ER membrane (No1), encoded by SAC1 [YKL212W].
- H2O [endoplasmic reticulum membrane] + 1-phosphatidyl-1D-myo-inositol 4,5-bisphosphate (1-18:0, 2-18:1) [endoplasmic reticulum membrane] + 2.5253e-05 holo_prot_Q08227 [cytoplasm] → phosphate [endoplasmic reticulum membrane] + 1-phosphatidyl-1D-myo-inositol 4-phosphate (1-18:0, 2-18:1) [endoplasmic reticulum membrane]. PI 4,5-P2 phosphatase (1-18:0, 2-18:1), ER membrane (No1), encoded by INP54 [YOL065C].
- H2O [endoplasmic reticulum membrane] + 1-phosphatidyl-1D-myo-inositol 4-phosphate (1-18:0, 2-18:1) [endoplasmic reticulum membrane] + 3.3347e-07 holo_prot_P32368 [cytoplasm] → phosphate [endoplasmic reticulum membrane] + 1-phosphatidyl-1D-myo-inositol (1-18:0, 2-18:1) [endoplasmic reticulum membrane]. PI 4-P phosphatase (1-18:0, 2-18:1), ER membrane (No1), encoded by SAC1 [YKL212W].
- H2O [endoplasmic reticulum membrane] + 1-phosphatidyl-1D-myo-inositol 4,5-bisphosphate (1-18:1, 2-18:1) [endoplasmic reticulum membrane] + 2.5253e-05 holo_prot_Q08227 [cytoplasm] → phosphate [endoplasmic reticulum membrane] + 1-phosphatidyl-1D-myo-inositol 4-phosphate (1-18:1, 2-18:1) [endoplasmic reticulum membrane]. PI 4,5-P2 phosphatase (1-18:1, 2-18:1), ER membrane (No1), encoded by INP54 [YOL065C].
- H2O [endoplasmic reticulum membrane] + 1-phosphatidyl-1D-myo-inositol 4-phosphate (1-18:1, 2-18:1) [endoplasmic reticulum membrane] + 3.3347e-07 holo_prot_P32368 [cytoplasm] → phosphate [endoplasmic reticulum membrane] + 1-phosphatidyl-1D-myo-inositol (1-18:1, 2-18:1) [endoplasmic reticulum membrane]. PI 4-P phosphatase (1-18:1, 2-18:1), ER membrane (No1), encoded by SAC1 [YKL212W].
- H+ [endoplasmic reticulum membrane] + phosphatidate (1-16:0, 2-16:1) [endoplasmic reticulum membrane] + CTP [endoplasmic reticulum membrane] + 3.1141e-05 holo_prot_P38221 [cytoplasm] → diphosphate [endoplasmic reticulum membrane] + CDP-diacylglycerol (1-16:0, 2-16:1) [endoplasmic reticulum membrane]. CDP-diacylglycerol synthase (1-16:0, 2-16:1), ER membrane (No1), encoded by CDS1 [YBR029C].
- CDP-diacylglycerol (1-16:0, 2-16:1) [endoplasmic reticulum membrane] + myo-inositol [endoplasmic reticulum membrane] + 0.00061275 holo_prot_P06197 [cytoplasm] → H+ [endoplasmic reticulum membrane] + CMP [endoplasmic reticulum membrane] + 1-phosphatidyl-1D-myo-inositol (1-16:0, 2-16:1) [endoplasmic reticulum membrane]. PI synthase (1-16:0, 2-16:1), ER membrane (No1), encoded by PIS1 [YPR113W].
- diphosphate [endoplasmic reticulum membrane] + CDP-diacylglycerol (1-16:0, 2-16:1) [endoplasmic reticulum membrane] + 3.1141e-05 holo_prot_P38221 [cytoplasm] → H+ [endoplasmic reticulum membrane] + phosphatidate (1-16:0, 2-16:1) [endoplasmic reticulum membrane] + CTP [endoplasmic reticulum membrane]. CDP-diacylglycerol synthase (1-16:0, 2-16:1), ER membrane (reversible) (No1), encoded by CDS1 [YBR029C].
- H+ [endoplasmic reticulum membrane] + phosphatidate (1-16:1, 2-16:1) [endoplasmic reticulum membrane] + CTP [endoplasmic reticulum membrane] + 3.1141e-05 holo_prot_P38221 [cytoplasm] → diphosphate [endoplasmic reticulum membrane] + CDP-diacylglycerol (1-16:1, 2-16:1) [endoplasmic reticulum membrane]. CDP-diacylglycerol synthase (1-16:1, 2-16:1), ER membrane (No1), encoded by CDS1 [YBR029C].
- CDP-diacylglycerol (1-16:1, 2-16:1) [endoplasmic reticulum membrane] + myo-inositol [endoplasmic reticulum membrane] + 0.00061275 holo_prot_P06197 [cytoplasm] → H+ [endoplasmic reticulum membrane] + CMP [endoplasmic reticulum membrane] + 1-phosphatidyl-1D-myo-inositol (1-16:1, 2-16:1) [endoplasmic reticulum membrane]. PI synthase (1-16:1, 2-16:1), ER membrane (No1), encoded by PIS1 [YPR113W].
- diphosphate [endoplasmic reticulum membrane] + CDP-diacylglycerol (1-16:1, 2-16:1) [endoplasmic reticulum membrane] + 3.1141e-05 holo_prot_P38221 [cytoplasm] → H+ [endoplasmic reticulum membrane] + phosphatidate (1-16:1, 2-16:1) [endoplasmic reticulum membrane] + CTP [endoplasmic reticulum membrane]. CDP-diacylglycerol synthase (1-16:1, 2-16:1), ER membrane (reversible) (No1), encoded by CDS1 [YBR029C].
- H+ [endoplasmic reticulum membrane] + phosphatidate (1-18:0, 2-16:1) [endoplasmic reticulum membrane] + CTP [endoplasmic reticulum membrane] + 3.1141e-05 holo_prot_P38221 [cytoplasm] → diphosphate [endoplasmic reticulum membrane] + CDP-diacylglycerol (1-18:0, 2-16:1) [endoplasmic reticulum membrane]. CDP-diacylglycerol synthase (1-18:0, 2-16:1), ER membrane (No1), encoded by CDS1 [YBR029C].
- CDP-diacylglycerol (1-18:0, 2-16:1) [endoplasmic reticulum membrane] + myo-inositol [endoplasmic reticulum membrane] + 0.00061275 holo_prot_P06197 [cytoplasm] → H+ [endoplasmic reticulum membrane] + CMP [endoplasmic reticulum membrane] + 1-phosphatidyl-1D-myo-inositol (1-18:0, 2-16:1) [endoplasmic reticulum membrane]. PI synthase (1-18:0, 2-16:1), ER membrane (No1), encoded by PIS1 [YPR113W].
- diphosphate [endoplasmic reticulum membrane] + CDP-diacylglycerol (1-18:0, 2-16:1) [endoplasmic reticulum membrane] + 3.1141e-05 holo_prot_P38221 [cytoplasm] → H+ [endoplasmic reticulum membrane] + phosphatidate (1-18:0, 2-16:1) [endoplasmic reticulum membrane] + CTP [endoplasmic reticulum membrane]. CDP-diacylglycerol synthase (1-18:0, 2-16:1), ER membrane (reversible) (No1), encoded by CDS1 [YBR029C].
- H+ [endoplasmic reticulum membrane] + phosphatidate (1-18:1, 2-16:1) [endoplasmic reticulum membrane] + CTP [endoplasmic reticulum membrane] + 3.1141e-05 holo_prot_P38221 [cytoplasm] → diphosphate [endoplasmic reticulum membrane] + CDP-diacylglycerol (1-18:1, 2-16:1) [endoplasmic reticulum membrane]. CDP-diacylglycerol synthase (1-18:1, 2-16:1), ER membrane (No1), encoded by CDS1 [YBR029C].
- CDP-diacylglycerol (1-18:1, 2-16:1) [endoplasmic reticulum membrane] + myo-inositol [endoplasmic reticulum membrane] + 0.00061275 holo_prot_P06197 [cytoplasm] → H+ [endoplasmic reticulum membrane] + CMP [endoplasmic reticulum membrane] + 1-phosphatidyl-1D-myo-inositol (1-18:1, 2-16:1) [endoplasmic reticulum membrane]. PI synthase (1-18:1, 2-16:1), ER membrane (No1), encoded by PIS1 [YPR113W].
- diphosphate [endoplasmic reticulum membrane] + CDP-diacylglycerol (1-18:1, 2-16:1) [endoplasmic reticulum membrane] + 3.1141e-05 holo_prot_P38221 [cytoplasm] → H+ [endoplasmic reticulum membrane] + phosphatidate (1-18:1, 2-16:1) [endoplasmic reticulum membrane] + CTP [endoplasmic reticulum membrane]. CDP-diacylglycerol synthase (1-18:1, 2-16:1), ER membrane (reversible) (No1), encoded by CDS1 [YBR029C].
- H+ [endoplasmic reticulum membrane] + phosphatidate (1-16:0, 2-18:1) [endoplasmic reticulum membrane] + CTP [endoplasmic reticulum membrane] + 3.1141e-05 holo_prot_P38221 [cytoplasm] → diphosphate [endoplasmic reticulum membrane] + CDP-diacylglycerol (1-16:0, 2-18:1) [endoplasmic reticulum membrane]. CDP-diacylglycerol synthase (1-16:0, 2-18:1), ER membrane (No1), encoded by CDS1 [YBR029C].
- CDP-diacylglycerol (1-16:0, 2-18:1) [endoplasmic reticulum membrane] + myo-inositol [endoplasmic reticulum membrane] + 0.00061275 holo_prot_P06197 [cytoplasm] → H+ [endoplasmic reticulum membrane] + CMP [endoplasmic reticulum membrane] + 1-phosphatidyl-1D-myo-inositol (1-16:0, 2-18:1) [endoplasmic reticulum membrane]. PI synthase (1-16:0, 2-18:1), ER membrane (No1), encoded by PIS1 [YPR113W].
- diphosphate [endoplasmic reticulum membrane] + CDP-diacylglycerol (1-16:0, 2-18:1) [endoplasmic reticulum membrane] + 3.1141e-05 holo_prot_P38221 [cytoplasm] → H+ [endoplasmic reticulum membrane] + phosphatidate (1-16:0, 2-18:1) [endoplasmic reticulum membrane] + CTP [endoplasmic reticulum membrane]. CDP-diacylglycerol synthase (1-16:0, 2-18:1), ER membrane (reversible) (No1), encoded by CDS1 [YBR029C].
- H+ [endoplasmic reticulum membrane] + phosphatidate (1-16:1, 2-18:1) [endoplasmic reticulum membrane] + CTP [endoplasmic reticulum membrane] + 3.1141e-05 holo_prot_P38221 [cytoplasm] → diphosphate [endoplasmic reticulum membrane] + CDP-diacylglycerol (1-16:1, 2-18:1) [endoplasmic reticulum membrane]. CDP-diacylglycerol synthase (1-16:1, 2-18:1), ER membrane (No1), encoded by CDS1 [YBR029C].
- CDP-diacylglycerol (1-16:1, 2-18:1) [endoplasmic reticulum membrane] + myo-inositol [endoplasmic reticulum membrane] + 0.00061275 holo_prot_P06197 [cytoplasm] → H+ [endoplasmic reticulum membrane] + CMP [endoplasmic reticulum membrane] + 1-phosphatidyl-1D-myo-inositol (1-16:1, 2-18:1) [endoplasmic reticulum membrane]. PI synthase (1-16:1, 2-18:1), ER membrane (No1), encoded by PIS1 [YPR113W].
- diphosphate [endoplasmic reticulum membrane] + CDP-diacylglycerol (1-16:1, 2-18:1) [endoplasmic reticulum membrane] + 3.1141e-05 holo_prot_P38221 [cytoplasm] → H+ [endoplasmic reticulum membrane] + phosphatidate (1-16:1, 2-18:1) [endoplasmic reticulum membrane] + CTP [endoplasmic reticulum membrane]. CDP-diacylglycerol synthase (1-16:1, 2-18:1), ER membrane (reversible) (No1), encoded by CDS1 [YBR029C].
- H+ [endoplasmic reticulum membrane] + phosphatidate (1-18:0, 2-18:1) [endoplasmic reticulum membrane] + CTP [endoplasmic reticulum membrane] + 3.1141e-05 holo_prot_P38221 [cytoplasm] → diphosphate [endoplasmic reticulum membrane] + CDP-diacylglycerol (1-18:0, 2-18:1) [endoplasmic reticulum membrane]. CDP-diacylglycerol synthase (1-18:0, 2-18:1), ER membrane (No1), encoded by CDS1 [YBR029C].
- CDP-diacylglycerol (1-18:0, 2-18:1) [endoplasmic reticulum membrane] + myo-inositol [endoplasmic reticulum membrane] + 0.00061275 holo_prot_P06197 [cytoplasm] → H+ [endoplasmic reticulum membrane] + CMP [endoplasmic reticulum membrane] + 1-phosphatidyl-1D-myo-inositol (1-18:0, 2-18:1) [endoplasmic reticulum membrane]. PI synthase (1-18:0, 2-18:1), ER membrane (No1), encoded by PIS1 [YPR113W].
- diphosphate [endoplasmic reticulum membrane] + CDP-diacylglycerol (1-18:0, 2-18:1) [endoplasmic reticulum membrane] + 3.1141e-05 holo_prot_P38221 [cytoplasm] → H+ [endoplasmic reticulum membrane] + phosphatidate (1-18:0, 2-18:1) [endoplasmic reticulum membrane] + CTP [endoplasmic reticulum membrane]. CDP-diacylglycerol synthase (1-18:0, 2-18:1), ER membrane (reversible) (No1), encoded by CDS1 [YBR029C].
- H+ [endoplasmic reticulum membrane] + phosphatidate (1-18:1, 2-18:1) [endoplasmic reticulum membrane] + CTP [endoplasmic reticulum membrane] + 3.1141e-05 holo_prot_P38221 [cytoplasm] → diphosphate [endoplasmic reticulum membrane] + CDP-diacylglycerol (1-18:1, 2-18:1) [endoplasmic reticulum membrane]. CDP-diacylglycerol synthase (1-18:1, 2-18:1), ER membrane (No1), encoded by CDS1 [YBR029C].
- CDP-diacylglycerol (1-18:1, 2-18:1) [endoplasmic reticulum membrane] + myo-inositol [endoplasmic reticulum membrane] + 0.00061275 holo_prot_P06197 [cytoplasm] → H+ [endoplasmic reticulum membrane] + CMP [endoplasmic reticulum membrane] + 1-phosphatidyl-1D-myo-inositol (1-18:1, 2-18:1) [endoplasmic reticulum membrane]. PI synthase (1-18:1, 2-18:1), ER membrane (No1), encoded by PIS1 [YPR113W].
- diphosphate [endoplasmic reticulum membrane] + CDP-diacylglycerol (1-18:1, 2-18:1) [endoplasmic reticulum membrane] + 3.1141e-05 holo_prot_P38221 [cytoplasm] → H+ [endoplasmic reticulum membrane] + phosphatidate (1-18:1, 2-18:1) [endoplasmic reticulum membrane] + CTP [endoplasmic reticulum membrane]. CDP-diacylglycerol synthase (1-18:1, 2-18:1), ER membrane (reversible) (No1), encoded by CDS1 [YBR029C].
- phosphatidate (1-16:0, 2-16:1) [mitochondrial membrane] + CTP [mitochondrial membrane] + H+ [mitochondrial membrane] + 3.1141e-05 holo_prot_P53230 [mitochondrion] → diphosphate [mitochondrial membrane] + CDP-diacylglycerol (1-16:0, 2-16:1) [mitochondrial membrane]. CDP-diacylglycerol synthase (1-16:0, 2-16:1), mitochondrial membrane (No1), encoded by TAM41 [YGR046W].
- diphosphate [mitochondrial membrane] + CDP-diacylglycerol (1-16:0, 2-16:1) [mitochondrial membrane] + 3.1141e-05 holo_prot_P53230 [mitochondrion] → phosphatidate (1-16:0, 2-16:1) [mitochondrial membrane] + CTP [mitochondrial membrane] + H+ [mitochondrial membrane]. CDP-diacylglycerol synthase (1-16:0, 2-16:1), mitochondrial membrane (reversible) (No1), encoded by TAM41 [YGR046W].
- CTP [mitochondrial membrane] + H+ [mitochondrial membrane] + phosphatidate (1-16:1, 2-16:1) [mitochondrial membrane] + 3.1141e-05 holo_prot_P53230 [mitochondrion] → diphosphate [mitochondrial membrane] + CDP-diacylglycerol (1-16:1, 2-16:1) [mitochondrial membrane]. CDP-diacylglycerol synthase (1-16:1, 2-16:1), mitochondrial membrane (No1), encoded by TAM41 [YGR046W].
- diphosphate [mitochondrial membrane] + CDP-diacylglycerol (1-16:1, 2-16:1) [mitochondrial membrane] + 3.1141e-05 holo_prot_P53230 [mitochondrion] → CTP [mitochondrial membrane] + H+ [mitochondrial membrane] + phosphatidate (1-16:1, 2-16:1) [mitochondrial membrane]. CDP-diacylglycerol synthase (1-16:1, 2-16:1), mitochondrial membrane (reversible) (No1), encoded by TAM41 [YGR046W].
- CTP [mitochondrial membrane] + H+ [mitochondrial membrane] + phosphatidate (1-18:0, 2-16:1) [mitochondrial membrane] + 3.1141e-05 holo_prot_P53230 [mitochondrion] → diphosphate [mitochondrial membrane] + CDP-diacylglycerol (1-18:0, 2-16:1) [mitochondrial membrane]. CDP-diacylglycerol synthase (1-18:0, 2-16:1), mitochondrial membrane (No1), encoded by TAM41 [YGR046W].
- diphosphate [mitochondrial membrane] + CDP-diacylglycerol (1-18:0, 2-16:1) [mitochondrial membrane] + 3.1141e-05 holo_prot_P53230 [mitochondrion] → CTP [mitochondrial membrane] + H+ [mitochondrial membrane] + phosphatidate (1-18:0, 2-16:1) [mitochondrial membrane]. CDP-diacylglycerol synthase (1-18:0, 2-16:1), mitochondrial membrane (reversible) (No1), encoded by TAM41 [YGR046W].
- CTP [mitochondrial membrane] + H+ [mitochondrial membrane] + phosphatidate (1-18:1, 2-16:1) [mitochondrial membrane] + 3.1141e-05 holo_prot_P53230 [mitochondrion] → diphosphate [mitochondrial membrane] + CDP-diacylglycerol (1-18:1, 2-16:1) [mitochondrial membrane]. CDP-diacylglycerol synthase (1-18:1, 2-16:1), mitochondrial membrane (No1), encoded by TAM41 [YGR046W].
- diphosphate [mitochondrial membrane] + CDP-diacylglycerol (1-18:1, 2-16:1) [mitochondrial membrane] + 3.1141e-05 holo_prot_P53230 [mitochondrion] → CTP [mitochondrial membrane] + H+ [mitochondrial membrane] + phosphatidate (1-18:1, 2-16:1) [mitochondrial membrane]. CDP-diacylglycerol synthase (1-18:1, 2-16:1), mitochondrial membrane (reversible) (No1), encoded by TAM41 [YGR046W].
- CTP [mitochondrial membrane] + H+ [mitochondrial membrane] + phosphatidate (1-16:0, 2-18:1) [mitochondrial membrane] + 3.1141e-05 holo_prot_P53230 [mitochondrion] → diphosphate [mitochondrial membrane] + CDP-diacylglycerol (1-16:0, 2-18:1) [mitochondrial membrane]. CDP-diacylglycerol synthase (1-16:0, 2-18:1), mitochondrial membrane (No1), encoded by TAM41 [YGR046W].
- diphosphate [mitochondrial membrane] + CDP-diacylglycerol (1-16:0, 2-18:1) [mitochondrial membrane] + 3.1141e-05 holo_prot_P53230 [mitochondrion] → CTP [mitochondrial membrane] + H+ [mitochondrial membrane] + phosphatidate (1-16:0, 2-18:1) [mitochondrial membrane]. CDP-diacylglycerol synthase (1-16:0, 2-18:1), mitochondrial membrane (reversible) (No1), encoded by TAM41 [YGR046W].
- CTP [mitochondrial membrane] + H+ [mitochondrial membrane] + phosphatidate (1-16:1, 2-18:1) [mitochondrial membrane] + 3.1141e-05 holo_prot_P53230 [mitochondrion] → diphosphate [mitochondrial membrane] + CDP-diacylglycerol (1-16:1, 2-18:1) [mitochondrial membrane]. CDP-diacylglycerol synthase (1-16:1, 2-18:1), mitochondrial membrane (No1), encoded by TAM41 [YGR046W].
- diphosphate [mitochondrial membrane] + CDP-diacylglycerol (1-16:1, 2-18:1) [mitochondrial membrane] + 3.1141e-05 holo_prot_P53230 [mitochondrion] → CTP [mitochondrial membrane] + H+ [mitochondrial membrane] + phosphatidate (1-16:1, 2-18:1) [mitochondrial membrane]. CDP-diacylglycerol synthase (1-16:1, 2-18:1), mitochondrial membrane (reversible) (No1), encoded by TAM41 [YGR046W].